Organism: Lodderomyces orthopsilosis Co 90-125. Proteins placed by automatic annotation (unreviewed entries).

Member: tRNA carboxymethyluridine synthase (EC 2.3.1.311). Genes: CORT_0C02420 (H8X2S0)
  uridine(34) in tRNA + acetyl-CoA + S-adenosyl-L-methionine + H2O = 5-(carboxymethyl)uridine(34) in tRNA + 5'-deoxyadenosine + L-methionine + CoA + 2 H(+) [RHEA:61020]
Other members. Genes: NCS2 (CORT_0A02150, H8WVY2), UBA4 (CORT_0A03340, H8WW98), URM1 (CORT_0A08420, H8WYB1), CORT_0D01920 (H8X4U8), CORT_0E00350 (H8X6L4), NCS6 (CORT_0E01040, H8X6T2), CORT_0E01120 (H8X6U0), CORT_0E03170 (H8X6X8), CORT_0E04010 (H8X760)

Pathway: 5-methoxycarbonylmethyl-2-thiouridine-tRNA biosynthesis (trna modification) in Lodderomyces orthopsilosis Co 90-125.
